External stimuli response > temperature > sensing and signalling > transcriptional coactivator (HEMERA)
Spirodela polyrhiza, MapMan bin assignment (MapMan store resource 545)

Identifier: 26.4.1.3
Parent bin: External stimuli response > temperature > sensing and signalling

Genes assigned to this bin (1):
- spipo9g0066300
